Organism: Mus musculus (translated from human by orthology)
Evidence: text mining, prediction, high-throughput screens or automatic expansion of pathway diagrams; not curated as such by hand

Text-mined or predicted regulation:
- Znf263 (Zinc finger protein 263) regulates transcription of [this gene product] [PAZAR, DoRothEA confidence D; PMID 19887448]
- Transcription factors without a cited paper, each regulates transcription of [this gene product]: E2f4, Egr1, Esr1, Ets1, Fos, Foxa1, Mitf, Stat1, Tfap2c [PAZAR, DoRothEA confidence D]; Elf1, Gabpa [ENCODE-proximal]

Target: Med10
Identifier: Q9CXU0
Protein name: Mediator of RNA polymerase II transcription subunit 10